Organism: Laribacter hongkongensis HLHK9, genome GCF_000021025.1 (Betaproteobacteria); 2 of 46 orthologous groups of one pathway present.

- Cas5f, CRISPR-Cas system type I-F effector complex subunit Cas5f/Csy2,  RAMP superfamily (COG5933): LHK_RS05065 (WP_012696553.1, 336 aa)
- Cas8f, CRISPR-Cas system type I-F effector complex large subunit Cas8f (COG5943): LHK_RS05060 (WP_190273273.1, 524 aa)
Not found in this genome: Cas3 (COG1203), Csm5 (COG1332), Cmr4 (COG1336), Csm3 (COG1337), Cas2 (COG1343), Cas10 (COG1353), Cmr1 (COG1367), Csm2 (COG1421), Cas4 (COG1468), Csx1 (COG1517), Cas1 (COG1518), Csm4 (COG1567), Cas6 (COG1583), Cmr6 (COG1604), Cas5 (COG1688), Cmr3 (COG1769), Cas7 (COG1857), Cas3 (COG2254), Cmr5 (COG3337), Csa3 (COG3415), Cas9 (COG3513), Cas7 (COG3649), Csm6 (COG4006), Cas4 (COG4343), Cas6a (COG5551), Cas10d (COG5930), Cas12a (COG5931), Cas3f (COG5932), Cas6e (COG5934), Cas6f (COG5935), Cas7f (COG5936), Cas8a4 (COG5937), Cas8b1 (COG5938), Cas8b2 (COG5939), Cas8b3 (COG5940), Cas8c (COG5941), Cas8e (COG5942), Cas8g1 (COG5944), Csb1gr7 (COG5945), Csb5gr5 (COG5946), Csc1gr5 (COG5947), Csc2gr7 (COG5948), Cse2gr11 (COG5949), Csx10gr5 (COG5950)

Pathway or system: CRISPR-Cas system.
